MapMan bin: Protein homeostasis > ubiquitin-proteasome system > ubiquitin-fold protein conjugation > UFM conjugation > UFM-activating E1 protein
Species: Zoysia japonica ssp. nagirizaki
Database: MapMan bin assignment (PLAZA 5.0)
Identifier: 19.2.2.6.2
Parent bin: Protein homeostasis > ubiquitin-proteasome system > ubiquitin-fold protein conjugation > UFM conjugation

Genes assigned to this bin (2):
- Zjn_sc00017.1.g05030.1.sm.mkhc
- Zjn_sc00020.1.g02880.1.sm.mkhc
